Methane metabolism - Paraburkholderia caledonica
KEGG pathway pcj00680
Organism: Paraburkholderia caledonica (Prokaryotes > Bacteria > Betaproteobacteria > Paraburkholderia)
Projected from a reference pathway through KEGG orthologs, so not all of it need apply to this organism.
Only part of this genome's gene assignments is listed here.
Class: Metabolism > Energy metabolism

## Serine biosynthesis, glycerate-3P => serine (module M00020, complete in this genome)
1) 3-Phospho-D-glycerate => 3-Phosphonooxypyruvate. 3-Phospho-D-glycerate + NAD+ <=> 3-Phosphonooxypyruvate + NADH + H+ (R01513, EC 1.1.1.95). Catalysed by D-3-phosphoglycerate dehydrogenase / 2-oxoglutarate reductase: CUJ87_00295, CUJ87_26115.
2) 3-Phosphonooxypyruvate => O-Phospho-L-serine. O-Phospho-L-serine + 2-Oxoglutarate <=> 3-Phosphonooxypyruvate + L-Glutamate (R04173, EC 2.6.1.52). Catalysed by phosphoserine aminotransferase: CUJ87_12875.
3) O-Phospho-L-serine => L-Serine. O-Phospho-L-serine + H2O <=> L-Serine + Orthophosphate (R00582, EC 3.1.3.3). Catalysed by phosphoserine phosphatase: serB (CUJ87_07545).

## Formaldehyde assimilation, serine pathway (module M00346, partly present)
1) Glycine => L-Serine. 5,10-Methylenetetrahydrofolate + Glycine + H2O <=> Tetrahydrofolate + L-Serine (R00945, EC 2.1.2.1). Catalysed by glycine hydroxymethyltransferase: glyA (CUJ87_02450), glyA (CUJ87_20305).
2) L-Serine => Hydroxypyruvate. L-Serine + Glyoxylate <=> Hydroxypyruvate + Glycine (R00588, EC 2.6.1.45). Catalysed by alanine-glyoxylate transaminase / serine-glyoxylate transaminase / serine-pyruvate transaminase: CUJ87_02570, CUJ87_27865.
3) Hydroxypyruvate => D-Glycerate. Reaction R01388.
4) D-Glycerate => 2-Phospho-D-glycerate. D-Glycerate + ATP <=> 2-Phospho-D-glycerate + ADP (R08572, EC 2.7.1.165). Catalysed by glycerate 2-kinase: CUJ87_32385.
5) 2-Phospho-D-glycerate <=> Phosphoenolpyruvate. Reaction R00658.
6) Phosphoenolpyruvate => Oxaloacetate. Orthophosphate + Oxaloacetate <=> H2O + Phosphoenolpyruvate + CO2 (R00345, EC 4.1.1.31). Catalysed by phosphoenolpyruvate carboxylase: CUJ87_04260.
7) Oxaloacetate => (S)-Malate. (S)-Malate + NAD+ <=> Oxaloacetate + NADH + H+ (R00342, EC 1.1.1.37). Catalysed by malate dehydrogenase: CUJ87_27430.
8) (S)-Malate => L-Malyl-CoA. Reaction R01256.
9) L-Malyl-CoA => Glyoxylate. Reaction R00473.
10) Glyoxylate => Glycine. Reaction R00588 (CUJ87_02570, CUJ87_27865), as in step 2 of module M00346.

## Formaldehyde assimilation, xylulose monophosphate pathway (module M00344, partly present)
1) Formaldehyde => Glycerone. Reaction R01440.
2) Glycerone => Glycerone phosphate. Reaction R01011.
3) Glycerone phosphate <=> D-Fructose 1,6-bisphosphate. D-Fructose 1,6-bisphosphate <=> Glycerone phosphate + D-Glyceraldehyde 3-phosphate (R01068, EC 4.1.2.13). Catalysed by fructose-bisphosphate aldolase, class I: CUJ87_20680, CUJ87_21655; fructose-bisphosphate aldolase, class II: CUJ87_14165, CUJ87_23470.
4) D-Fructose 1,6-bisphosphate => D-Fructose 6-phosphate. D-Fructose 1,6-bisphosphate + H2O <=> D-Fructose 6-phosphate + Orthophosphate (R00762, EC 3.1.3.11). Catalysed by fructose-1,6-bisphosphatase I / sedoheptulose-1,7-bisphosphatase: CUJ87_23485; fructose-1,6-bisphosphatase I: CUJ87_13195.

## Further reactions
Formylmethanofuran => 5-Formyl-5,6,7,8-tetrahydromethanopterin. Formylmethanofuran + 5,6,7,8-Tetrahydromethanopterin <=> Methanofuran + 5-Formyl-5,6,7,8-tetrahydromethanopterin (R03390, EC 2.3.1.101). Catalysed by formylmethanofuran--tetrahydromethanopterin N-formyltransferase: fhcD (CUJ87_23550).
Acetate <=> Acetyl phosphate. ATP + Acetate <=> ADP + Acetyl phosphate (R00315, EC 2.7.2.1). Catalysed by acetate kinase: CUJ87_21610, CUJ87_23945, CUJ87_24650.
Acetyl phosphate <=> Acetyl-CoA. Acetyl-CoA + Orthophosphate <=> CoA + Acetyl phosphate (R00230, EC 2.3.1.8). Catalysed by phosphate acetyltransferase: CUJ87_23950, CUJ87_24655.
Acetate <=> Acetyl-CoA. ATP + Acetate + CoA <=> AMP + Diphosphate + Acetyl-CoA (R00235, EC 6.2.1.1). Catalysed by acetyl-CoA synthetase: acs (CUJ87_10610), CUJ87_22940, acs (CUJ87_24745).
[5-(Aminomethyl)furan-3-yl]methyl phosphate => [5-(Aminomethyl)furan-3-yl]methyl diphosphate. [5-(Aminomethyl)furan-3-yl]methyl phosphate + ATP <=> [5-(Aminomethyl)furan-3-yl]methyl diphosphate + ADP (R11039, EC 2.7.4.31). Catalysed by 5-(aminomethyl)-3-furanmethanol phosphate kinase: CUJ87_23520.
(2R)-3-Sulfolactate => 3-Sulfopyruvate. (2R)-3-Sulfolactate + NAD+ <=> 3-Sulfopyruvate + NADH + H+ (R07136, EC 1.1.1.37). Catalysed by malate dehydrogenase: CUJ87_27430.
L-Serine => 5,10-Methylenetetrahydromethanopterin. L-Serine + 5,6,7,8-Tetrahydromethanopterin <=> 5,10-Methylenetetrahydromethanopterin + Glycine + H2O (R09099, EC 2.1.2.1). Catalysed by glycine hydroxymethyltransferase: glyA.
5,10-Methylenetetrahydromethanopterin => 5,10-Methenyltetrahydromethanopterin. 5,10-Methylenetetrahydromethanopterin + NADP+ <=> 5,10-Methenyltetrahydromethanopterin + NADPH (R08059, EC 1.5.1.-). Catalysed by methylene-tetrahydromethanopterin dehydrogenase: CUJ87_23410.
2-Phospho-D-glycerate <=> 3-Phospho-D-glycerate (R01518, EC 5.4.2.11). Catalysed by 2,3-bisphosphoglycerate-dependent phosphoglycerate mutase: CUJ87_14500.
Formate => CO2. Formate + NAD+ <=> H+ + CO2 + NADH (R00519, EC 1.17.1.9). Catalysed by formate dehydrogenase major subunit: CUJ87_12955; formate dehydrogenase iron-sulfur subunit: CUJ87_12950; formate dehydrogenase subunit delta: CUJ87_12960; formate dehydrogenase subunit gamma: CUJ87_12945.
Pyruvate => Phosphoenolpyruvate. ATP + Pyruvate + H2O <=> AMP + Phosphoenolpyruvate + Orthophosphate (R00199, EC 2.7.9.2). Catalysed by pyruvate, water dikinase: CUJ87_06385.
Formaldehyde => Formate. Formaldehyde + NAD+ + H2O <=> Formate + NADH + H+ (R00604, EC 1.2.1.46). Catalysed by glutathione-independent formaldehyde dehydrogenase: fdhA (CUJ87_20295).
S-(Hydroxymethyl)glutathione => S-Formylglutathione. S-(Hydroxymethyl)glutathione + NAD+ <=> S-Formylglutathione + NADH + H+ (R06983, EC 1.1.1.284). Catalysed by S-(hydroxymethyl)glutathione dehydrogenase / alcohol dehydrogenase: CUJ87_14050.
S-Formylglutathione => Formate. S-Formylglutathione + H2O <=> Formate + Glutathione (R00527, EC 3.1.2.12). Catalysed by S-formylglutathione hydrolase: fghA (CUJ87_14045).
5,6,7,8-Tetrahydromethanopterin + Formaldehyde => 5,10-Methylenetetrahydromethanopterin. 5,6,7,8-Tetrahydromethanopterin + Formaldehyde <=> 5,10-Methylenetetrahydromethanopterin + H2O (R08058, EC 4.2.1.147). Catalysed by 5,6,7,8-tetrahydromethanopterin hydro-lyase: fae (CUJ87_23435), fae (CUJ87_27745).

## Modules complete in this genome
Serine biosynthesis, glycerate-3P => serine (M00020)
